Organism: Carica papaya
Source: MapMan bin assignment (PLAZA 5.0)

Genes assigned to this bin (2):
- Cpa.g.sc12.277
- Cpa.g.c34168

MapMan bin: Amino acid metabolism > biosynthesis > glutamate family > histidine > imidazoleglycerol-phosphate synthase
Identifier: 4.1.1.2.5
Parent bin: Amino acid metabolism > biosynthesis > glutamate family > histidine
